Organism: Coffea canephora
Source: MapMan bin assignment (PLAZA 5.0)

Genes assigned to this bin (1):
- Cc02_g10250

MapMan bin: DNA damage response > base excision repair (BER) > bifunctional DNA glycosylase/lyase (ROS1)
Identifier: 14.5.4
Parent bin: DNA damage response > base excision repair (BER)
